Galactose metabolism in Niastella koreensis GR20 10
Subsystem of EMBL GEMs Niastella koreensis GR20 10, a genome-scale metabolic model of Niastella koreensis GR20 10. It holds 4 reactions and 2 genes.
The model file names no subsystems; reactions are grouped by the subsystem or pathway that their identifiers have in BiGG, VMH, KEGG or MetaCyc, so a group may be only a fragment of its pathway.

1. Galactose 1 phosphate uridylyltransferase (GALT), EC 2.7.7.64
   Alpha-D-Galactose 1-phosphate + H+ + UTP <=> Diphosphate + UDPgalactose  (cytosol)

2. Raffinose galactohydrolase (RAFGH), EC 3.2.1.22
   H2O + Raffinose => D-Galactose + Sucrose  (cytosol)
   Genes: WP_014221527.1

3. Beta-glucuronidase (tryptophanyl) (GLCAASE3)
   H2O + Tryptophanyl-beta-D-glucuronide => D-Glucuronate + H+ + L-Tryptophan  (cytosol)
   Genes: WP_014220572.1

4. Glucuronosyltransferase (tryptophanyl) (GLCURT)
   L-Tryptophan + UDP-D-glucuronate <=> UDP + Tryptophanyl-beta-D-glucuronide  (cytosol)